Pathway: alpha-Linolenic acid metabolism - Saccharolobus solfataricus P2
KEGG pathway sso00592
Organism: Saccharolobus solfataricus P2 (Prokaryotes > Archaea > Thermoproteota > Saccharolobus)
Derived from the reference map by orthology, which does not show that the pathway is active here.
Class: Metabolism > Lipid metabolism

Reactions
3-Oxo-OPC8-CoA => OPC6-CoA. OPC6-CoA + Acetyl-CoA <=> CoA + 3-Oxo-OPC8-CoA (R07891, EC 2.3.1.16). Catalysed by acetyl-CoA acyltransferase: acaB-5 (SSO2496).
3-Oxo-OPC6-CoA => OPC4-CoA. OPC4-CoA + Acetyl-CoA <=> CoA + 3-Oxo-OPC6-CoA (R07895, EC 2.3.1.16). Catalysed by acetyl-CoA acyltransferase: acaB-5.
3-Oxo-OPC4-CoA => (+)-7-Isojasmonic acid CoA. (+)-7-Isojasmonic acid CoA + Acetyl-CoA <=> CoA + 3-Oxo-OPC4-CoA (R07899, EC 2.3.1.16). Catalysed by acetyl-CoA acyltransferase: acaB-5.

Compounds on the reference map, across all species
Phosphatidylcholine; (9S,13S,15Z)-12-Oxophyto-10,15-dienoate; (9Z,15Z)-(13S)-12,13-Epoxyoctadeca-9,11,15-trienoic acid; (9S,13S,15Z)-12-Oxo-10,11-dihydrophyto-15-enoate; 13(S)-HPOT; (9Z,12Z,15Z)-Octadecatrienoic acid; (-)-Jasmonic acid; 3-Hexenol; Methyl jasmonate; Stearidonic acid; Traumatic acid; Traumatin; 3-Hexenal; 12-Oxo-9(Z)-dodecenoic acid; 13(S)-HOT; (+)-7-Isojasmonic acid; (+)-7-Isomethyljasmonate; Etherolenic acid; Colnelenic acid; 9(S)-HPOT; 9-Oxononanoic acid; 3,6-Nonadienal; 9,10-EOT; 10-OPDA; 9(S)-HOT; OPC8-CoA; trans-2-Enoyl-OPC8-CoA; 3-Oxo-OPC8-CoA; OPC6-CoA; trans-2-Enoyl-OPC6-CoA; 3-Oxo-OPC6-CoA; OPC4-CoA; trans-2-Enoyl-OPC4-CoA; 3-Oxo-OPC4-CoA; (+)-7-Isojasmonic acid CoA; 2(R)-HPOT; 2(R)-HOT; Heptadecatrienal; Norlinolenic acid; Volicitin; 17-Hydroxylinolenic acid; (3Z)-Hex-3-en-1-yl acetate; 9-Hydroxy-12-oxo-10(E),15(Z)-octadecadienoic acid; 9-Hydroxy-12-oxo-15(Z)-octadecenoic acid
